EMBL GEMs Litoreibacter ascidiaceicola DSM 100566: Amino Acid Metabolism
Organism: Litoreibacter ascidiaceicola DSM 100566
3 reactions and 4 genes.
The model file names no subsystems; reactions are grouped by the subsystem or pathway that their identifiers have in BiGG, VMH, KEGG or MetaCyc, so a group may be only a fragment of its pathway.

1. L-alanine dehydrogenase (ALAD_L), EC 1.4.1.1
   L-Alanine + H2O + Nicotinamide adenine dinucleotide → H+ + Nicotinamide adenine dinucleotide - reduced + Ammonium + Pyruvate  (cytosol)
   Genes: WP_073143804.1

2. Ornithine transacetylase (ORNTAC), EC 2.3.1.35
   N2-Acetyl-L-ornithine + L-Glutamate ⇌ N-Acetyl-L-glutamate + Ornithine  (cytosol)
   Genes: WP_073141399.1 or WP_073144755.1

3. Phenylacetate-CoA ligase (hydroxyphenylacetate) (PACCOAL2), EC 6.2.1.-
   ATP + Coenzyme A + 4-Hydroxyphenylacetate → AMP + Diphosphate + 4 Hydroxyphenylacetyl CoA C29H42N7O18P3S  (cytosol)
   Genes: WP_073145750.1